Mitochondrial fatty acid beta-oxidation in Centropus unirufus

Class: Lipid metabolism. Proteins placed by automatic annotation (unreviewed entries).

Member: medium-chain acyl-CoA dehydrogenase (EC 1.3.8.7). Genes: Acadm (CENUNI_R03776, A0A7K4ZQK7)
  hexanoyl-CoA + oxidized [electron-transfer flavoprotein] + H(+) = (2E)-hexenoyl-CoA + reduced [electron-transfer flavoprotein] [RHEA:43464]
  oxidized [electron-transfer flavoprotein] + hexadecanoyl-CoA + H(+) = (2E)-hexadecenoyl-CoA + reduced [electron-transfer flavoprotein] [RHEA:43448]
  tetradecanoyl-CoA + oxidized [electron-transfer flavoprotein] + H(+) = (2E)-tetradecenoyl-CoA + reduced [electron-transfer flavoprotein] [RHEA:47316]
  dodecanoyl-CoA + oxidized [electron-transfer flavoprotein] + H(+) = (2E)-dodecenoyl-CoA + reduced [electron-transfer flavoprotein] [RHEA:47296]
  a medium-chain 2,3-saturated fatty acyl-CoA + oxidized [electron-transfer flavoprotein] + H(+) = a medium-chain (2E)-enoyl-CoA + reduced [electron-transfer flavoprotein] [RHEA:14477]
  pentanoyl-CoA + oxidized [electron-transfer flavoprotein] + H(+) = (2E)-pentenoyl-CoA + reduced [electron-transfer flavoprotein] [RHEA:43456]
  decanoyl-CoA + oxidized [electron-transfer flavoprotein] + H(+) = (2E)-decenoyl-CoA + reduced [electron-transfer flavoprotein] [RHEA:48176]
  octanoyl-CoA + oxidized [electron-transfer flavoprotein] + H(+) = (2E)-octenoyl-CoA + reduced [electron-transfer flavoprotein] [RHEA:48180]
Member: long-chain-acyl-CoA dehydrogenase (EC 1.3.8.8). Genes: Acadl (CENUNI_R06972, A0A7K5A1D4)
  hexanoyl-CoA + oxidized [electron-transfer flavoprotein] + H(+) = (2E)-hexenoyl-CoA + reduced [electron-transfer flavoprotein] [RHEA:43464]
  oxidized [electron-transfer flavoprotein] + hexadecanoyl-CoA + H(+) = (2E)-hexadecenoyl-CoA + reduced [electron-transfer flavoprotein] [RHEA:43448]
  tetradecanoyl-CoA + oxidized [electron-transfer flavoprotein] + H(+) = (2E)-tetradecenoyl-CoA + reduced [electron-transfer flavoprotein] [RHEA:47316]
  dodecanoyl-CoA + oxidized [electron-transfer flavoprotein] + H(+) = (2E)-dodecenoyl-CoA + reduced [electron-transfer flavoprotein] [RHEA:47296]
  decanoyl-CoA + oxidized [electron-transfer flavoprotein] + H(+) = (2E)-decenoyl-CoA + reduced [electron-transfer flavoprotein] [RHEA:48176]
  octanoyl-CoA + oxidized [electron-transfer flavoprotein] + H(+) = (2E)-octenoyl-CoA + reduced [electron-transfer flavoprotein] [RHEA:48180]
  octadecanoyl-CoA + oxidized [electron-transfer flavoprotein] + H(+) = (2E)-octadecenoyl-CoA + reduced [electron-transfer flavoprotein] [RHEA:47240]
  oxidized [electron-transfer flavoprotein] + (9Z)-octadecenoyl-CoA + H(+) = (2E,9Z)-octadecadienoyl-CoA + reduced [electron-transfer flavoprotein] [RHEA:47300]
  eicosanoyl-CoA + oxidized [electron-transfer flavoprotein] + H(+) = (2E)-eicosenoyl-CoA + reduced [electron-transfer flavoprotein] [RHEA:47236]
  a long-chain 2,3-saturated fatty acyl-CoA + oxidized [electron-transfer flavoprotein] + H(+) = a long-chain (2E)-enoyl-CoA + reduced [electron-transfer flavoprotein] [RHEA:17721]
  (5Z)-tetradecenoyl-CoA + oxidized [electron-transfer flavoprotein] + H(+) = (2E,5Z)-tetradecadienoyl-CoA + reduced [electron-transfer flavoprotein] [RHEA:47448]
  docosanoyl-CoA + oxidized [electron-transfer flavoprotein] + H(+) = (2E)-docosenoyl-CoA + reduced [electron-transfer flavoprotein] [RHEA:47228]
  tetracosanoyl-CoA + oxidized [electron-transfer flavoprotein] + H(+) = (2E)-tetracosenoyl-CoA + reduced [electron-transfer flavoprotein] [RHEA:47232]
